# Bacterial invasion of epithelial cells - Oxynema aestuarii
KEGG pathway oxy05100
Organism: Oxynema aestuarii (Prokaryotes > Bacteria > Cyanobacteriota > Oxynema)
Genes are placed on KEGG's reference pathway by orthology. The organism may not use every step.
Class: Human Diseases > Infectious disease: bacterial

Many pathogenic bacteria can invade phagocytic and non-phagocytic cells and colonize them intracellularly, then become disseminated to other cells. Invasive bacteria induce their own uptake by non-phagocytic host cells (e.g. epithelial cells) using two mechanisms referred to as zipper model and trigger model. Listeria, Staphylococcus, Streptococcus, and Yersinia are examples of bacteria that enter using the zipper model. These bacteria express proteins on their surfaces that interact with cellular receptors, initiating signalling cascades that result in close apposition of the cellular membrane around the entering bacteria. Shigella and Salmonella are the examples of bacteria entering cells using the trigger model. These bacteria use type III secretion systems to inject protein effectors that interact with the actin cytoskeleton.

[Genes]
* HCG48_11075: leucine-rich repeat protein [K13730]
* HCG48_18215: hypothetical protein [K13085; EC 3.1.3.78]
